Ubiquinone biosynthesis in Methylotuvimicrobium buryatense

Class: Cofactor biosynthesis. Proteins placed by automatic annotation (unreviewed entries).

Member: chorismate lyase (EC 4.1.3.40). Genes: ubiC (EQU24_18915, A0A4P9UWE5)
  chorismate = 4-hydroxybenzoate + pyruvate [RHEA:16505]
Member: 4-hydroxybenzoate polyprenyltransferase (EC 2.5.1.39). Genes: ubiA (EQU24_17525, A0A4P9UQV8)
  all-trans-octaprenyl diphosphate + 4-hydroxybenzoate = 4-hydroxy-3-(all-trans-octaprenyl)benzoate + diphosphate [RHEA:27782]
Member: 2-methoxy-6-polyprenyl-1,4-benzoquinol methylase (EC 2.1.1.201); demethylmenaquinone methyltransferase (EC 2.1.1.163). Genes: ubiE (EQU24_18875, A0A4P9URG4)
  a 2-methoxy-6-(all-trans-polyprenyl)benzene-1,4-diol + S-adenosyl-L-methionine = a 5-methoxy-2-methyl-3-(all-trans-polyprenyl)benzene-1,4-diol + S-adenosyl-L-homocysteine + H(+) [RHEA:28286]
  a 2-demethylmenaquinol + S-adenosyl-L-methionine = a menaquinol + S-adenosyl-L-homocysteine + H(+) [RHEA:42640]
Member: 4-hydroxy-3-polyprenylbenzoate decarboxylase (EC 4.1.1.98). Genes: ubiD (EQU24_10485, A0A4P9UMT7)
  a 4-hydroxy-3-(all-trans-polyprenyl)benzoate + H(+) = a 2-(all-trans-polyprenyl)phenol + CO2 [RHEA:41680]
Member: 3-demethylubiquinol 3-O-methyltransferase (EC 2.1.1.64); 2-polyprenyl-6-hydroxyphenol methylase (EC 2.1.1.222). Genes: ubiG (EQU24_13135, A0A4P9UNV6)
  a 3-demethylubiquinol + S-adenosyl-L-methionine = a ubiquinol + S-adenosyl-L-homocysteine + H(+) [RHEA:44380]
  a 3-(all-trans-polyprenyl)benzene-1,2-diol + S-adenosyl-L-methionine = a 2-methoxy-6-(all-trans-polyprenyl)phenol + S-adenosyl-L-homocysteine + H(+) [RHEA:31411]
Other members. Genes: EQU24_04190 (A0A4P9UJZ2), ubiF (EQU24_05515, A0A4P9UL01), EQU24_04195 (A0A4P9ULX6), ubiJ (EQU24_18880, A0A4P9URF3), ubiB (EQU24_18885, A0A4P9UTW0), ubiK (EQU24_20815, A0A4P9UVD2)
